Histidine metabolism in Carnobacterium inhibens subsp gilichinskyi WN1359
Subsystem of EMBL GEMs Carnobacterium inhibens subsp gilichinskyi WN1359, a genome-scale metabolic model of Carnobacterium inhibens subsp gilichinskyi WN1359. It holds 3 reactions and 1 gene.
The model file names no subsystems; reactions are grouped by the subsystem or pathway that their identifiers have in BiGG, VMH, KEGG or MetaCyc, so a group may be only a fragment of its pathway.

1. Allantoate amidinohydrolase  reversible, EC 3.5.3.4
   Allantoate + H2O ⇌ (-)-Ureidoglycolate + Urea  (cytosol)

2. N-Formyl-L-glutamate amidohydrolase, EC 3.5.1.68
   H2O + N-Formyl-L-glutamate → Formate + L-Glutamate + 2 H+  (cytosol)

3. Phosphoribosylpyrophosphate synthetase, EC 2.7.6.1
   ATP + Alpha-D-Ribose 5-phosphate ⇌ AMP + H+ + 5-Phospho-alpha-D-ribose 1-diphosphate  (cytosol)
   Genes: WP_023176632.1